Pathway: Purine metabolism - Caldilinea aerophila
KEGG pathway cap00230
Organism: Caldilinea aerophila (Prokaryotes > Bacteria > Chloroflexota > Caldilinea)
The steps and any description are KEGG's general ones. This genome's genes are matched to them by orthology.
Class: Metabolism > Nucleotide metabolism

[De novo purine biosynthesis, PRPP + glutamine => IMP (module M00048, complete in this genome)]
Step 1: 5-Phospho-alpha-D-ribose 1-diphosphate + L-Glutamine => 5-Phosphoribosylamine. 5-Phosphoribosylamine + Diphosphate + L-Glutamate <=> L-Glutamine + 5-Phospho-alpha-D-ribose 1-diphosphate + H2O (R01072, EC 2.4.2.14). Catalysed by amidophosphoribosyltransferase: purF (CLDAP_01380).
Step 2: 5-Phosphoribosylamine => 5'-Phosphoribosylglycinamide. ATP + 5-Phosphoribosylamine + Glycine <=> ADP + Orthophosphate + 5'-Phosphoribosylglycinamide (R04144, EC 6.3.4.13). Catalysed by phosphoribosylamine---glycine ligase: purD (CLDAP_13900).
Step 3: 5'-Phosphoribosylglycinamide => 5'-Phosphoribosyl-N-formylglycinamide. 10-Formyltetrahydrofolate + 5'-Phosphoribosylglycinamide <=> Tetrahydrofolate + 5'-Phosphoribosyl-N-formylglycinamide (R04325, EC 2.1.2.2). Catalysed by phosphoribosylglycinamide formyltransferase 1: purN (CLDAP_13920).
Step 4: 5'-Phosphoribosyl-N-formylglycinamide => 2-(Formamido)-N1-(5'-phosphoribosyl)acetamidine. ATP + 5'-Phosphoribosyl-N-formylglycinamide + L-Glutamine + H2O <=> ADP + Orthophosphate + 2-(Formamido)-N1-(5'-phosphoribosyl)acetamidine + L-Glutamate (R04463, EC 6.3.5.3). Catalysed by phosphoribosylformylglycinamidine synthase subunit PurQ / glutaminase: purQ (CLDAP_04990); phosphoribosylformylglycinamidine synthase subunit PurSL: purL (CLDAP_05000).
Step 5: 2-(Formamido)-N1-(5'-phosphoribosyl)acetamidine => Aminoimidazole ribotide. ATP + 2-(Formamido)-N1-(5'-phosphoribosyl)acetamidine <=> ADP + Orthophosphate + Aminoimidazole ribotide (R04208, EC 6.3.3.1). Catalysed by phosphoribosylformylglycinamidine cyclo-ligase: purM (CLDAP_13910).
Step 6: Aminoimidazole ribotide => 5-Carboxyamino-1-(5-phospho-D-ribosyl)imidazole. ATP + Aminoimidazole ribotide + HCO3- <=> ADP + Orthophosphate + 5-Carboxyamino-1-(5-phospho-D-ribosyl)imidazole (R07404, EC 6.3.4.18). Catalysed by 5-(carboxyamino)imidazole ribonucleotide synthase: purK (CLDAP_01370).
Step 7: 5-Carboxyamino-1-(5-phospho-D-ribosyl)imidazole <=> 1-(5-Phospho-D-ribosyl)-5-amino-4-imidazolecarboxylate (R07405, EC 5.4.99.18). Catalysed by 5-(carboxyamino)imidazole ribonucleotide mutase: purE (CLDAP_01360).
Step 8: 1-(5-Phospho-D-ribosyl)-5-amino-4-imidazolecarboxylate <=> 1-(5'-Phosphoribosyl)-5-amino-4-(N-succinocarboxamide)-imidazole. ATP + 1-(5-Phospho-D-ribosyl)-5-amino-4-imidazolecarboxylate + L-Aspartate <=> ADP + Orthophosphate + 1-(5'-Phosphoribosyl)-5-amino-4-(N-succinocarboxamide)-imidazole (R04591, EC 6.3.2.6). Catalysed by phosphoribosylaminoimidazole-succinocarboxamide synthase: purC (CLDAP_39520).
Step 9: 1-(5'-Phosphoribosyl)-5-amino-4-(N-succinocarboxamide)-imidazole <=> 1-(5'-Phosphoribosyl)-5-amino-4-imidazolecarboxamide. 1-(5'-Phosphoribosyl)-5-amino-4-(N-succinocarboxamide)-imidazole <=> Fumarate + 1-(5'-Phosphoribosyl)-5-amino-4-imidazolecarboxamide (R04559, EC 4.3.2.2). Catalysed by adenylosuccinate lyase: purB (CLDAP_23750).
Step 10: 1-(5'-Phosphoribosyl)-5-amino-4-imidazolecarboxamide => 1-(5'-Phosphoribosyl)-5-formamido-4-imidazolecarboxamide. 10-Formyltetrahydrofolate + 1-(5'-Phosphoribosyl)-5-amino-4-imidazolecarboxamide <=> Tetrahydrofolate + 1-(5'-Phosphoribosyl)-5-formamido-4-imidazolecarboxamide (R04560, EC 2.1.2.3). Catalysed by phosphoribosylaminoimidazolecarboxamide formyltransferase / IMP cyclohydrolase: purH (CLDAP_11210).
Step 11: 1-(5'-Phosphoribosyl)-5-formamido-4-imidazolecarboxamide <=> IMP. IMP + H2O <=> 1-(5'-Phosphoribosyl)-5-formamido-4-imidazolecarboxamide (R01127, EC 3.5.4.10). Catalysed by phosphoribosylaminoimidazolecarboxamide formyltransferase / IMP cyclohydrolase: purH.

[Guanine ribonucleotide biosynthesis, IMP => GDP,GTP (module M00050, complete in this genome)]
Step 1: IMP => Xanthosine 5'-phosphate. IMP + NAD+ + H2O <=> Xanthosine 5'-phosphate + NADH + H+ (R01130, EC 1.1.1.205). Catalysed by IMP dehydrogenase: guaB (CLDAP_33880), guaB (CLDAP_02690).
Step 2: Xanthosine 5'-phosphate => GMP. ATP + Xanthosine 5'-phosphate + Ammonia <=> AMP + Diphosphate + GMP (R01230, EC 6.3.5.2). Catalysed by GMP synthase (glutamine-hydrolysing): guaA (CLDAP_01470). Alternatively: ATP + Xanthosine 5'-phosphate + L-Glutamine + H2O <=> AMP + Diphosphate + GMP + L-Glutamate (R01231, EC 6.3.5.2). Catalysed by GMP synthase (glutamine-hydrolysing): guaA.
Step 3: GMP <=> GDP. ATP + GMP <=> ADP + GDP (R00332, EC 2.7.4.8). Catalysed by guanylate kinase: gmk (CLDAP_06860).
Step 4: GDP <=> GTP. ATP + GDP <=> ADP + GTP (R00330, EC 2.7.4.6). Catalysed by nucleoside-diphosphate kinase: ndk (CLDAP_08620).

[Adenine ribonucleotide biosynthesis, IMP => ADP,ATP (module M00049, complete in this genome)]
Step 1: IMP => N6-(1,2-Dicarboxyethyl)-AMP. GTP + IMP + L-Aspartate <=> GDP + Orthophosphate + N6-(1,2-Dicarboxyethyl)-AMP (R01135, EC 6.3.4.4). Catalysed by adenylosuccinate synthase: purA (CLDAP_33860).
Step 2: N6-(1,2-Dicarboxyethyl)-AMP => AMP. N6-(1,2-Dicarboxyethyl)-AMP <=> Fumarate + AMP (R01083, EC 4.3.2.2). Catalysed by adenylosuccinate lyase: purB.
Step 3: AMP <=> ADP. ATP + AMP <=> 2 ADP (R00127, EC 2.7.4.3). Catalysed by adenylate kinase: adk (CLDAP_03890).
Step 4: ADP <=> ATP. ATP + NDP <=> ADP + Nucleoside triphosphate (R00331, EC 2.7.4.6). Catalysed by nucleoside-diphosphate kinase: ndk.

[Deoxyribonucleotide biosynthesis, ADP/GDP/CDP/UDP => dATP/dGTP/dCTP/dUTP (module M00053, complete in this genome)]
Step 1: ADP => dADP. dADP + Thioredoxin disulfide + H2O <=> Thioredoxin + ADP (R02017, EC 1.17.4.1). Catalysed by ribonucleoside-diphosphate reductase alpha chain: CLDAP_38000; ribonucleoside-diphosphate reductase beta chain: CLDAP_39690.
Step 2: dADP <=> dATP. ATP + dADP <=> ADP + dATP (R01137, EC 2.7.4.6). Catalysed by nucleoside-diphosphate kinase: ndk.
Step 3: New starting compound: GDP => dGDP. dGDP + Thioredoxin disulfide + H2O <=> GDP + Thioredoxin (R02019, EC 1.17.4.1). Catalysed by ribonucleoside-diphosphate reductase alpha chain: CLDAP_38000; ribonucleoside-diphosphate reductase beta chain: CLDAP_39690.
Step 4: dGDP <=> dGTP. ATP + dGDP <=> ADP + dGTP (R01857, EC 2.7.4.6). Catalysed by nucleoside-diphosphate kinase: ndk.
Step 5: New starting compound: CDP => dCDP. dCDP + Thioredoxin disulfide + H2O <=> Thioredoxin + CDP (R02024, EC 1.17.4.1). Catalysed by ribonucleoside-diphosphate reductase alpha chain: CLDAP_38000; ribonucleoside-diphosphate reductase beta chain: CLDAP_39690.
Step 6: dCDP => dCTP. ATP + dCDP <=> ADP + dCTP (R02326, EC 2.7.4.6). Catalysed by nucleoside-diphosphate kinase: ndk.
Step 7: New starting compound: UDP => dUDP. dUDP + Thioredoxin disulfide + H2O <=> Thioredoxin + UDP (R02018, EC 1.17.4.1). Catalysed by ribonucleoside-diphosphate reductase alpha chain: CLDAP_38000; ribonucleoside-diphosphate reductase beta chain: CLDAP_39690.
Step 8: dUDP => dUTP. ATP + dUDP <=> ADP + dUTP (R02331, EC 2.7.4.6). Catalysed by nucleoside-diphosphate kinase: ndk.

[Adenine ribonucleotide degradation, AMP => Urate (module M00958, partly present)]
Step 1: AMP => IMP. Reaction R00181. No gene is listed for this step.
Step 2: IMP => Inosine. IMP + H2O <=> Inosine + Orthophosphate (R01126, EC 3.1.3.5). Catalysed by 5'-nucleotidase: CLDAP_34850; 5'/3'-nucleotidase: surE (CLDAP_15360).
Step 3: From the substrate of step 1: AMP => Adenosine. AMP + H2O <=> Adenosine + Orthophosphate (R00183, EC 3.1.3.5). Catalysed by 5'-nucleotidase: CLDAP_34850; 5'/3'-nucleotidase: surE.
Step 4: Adenosine => Inosine. Adenosine + H2O <=> Inosine + Ammonia (R01560, EC 3.5.4.4). Catalysed by purine-nucleoside/S-methyl-5'-thioadenosine phosphorylase / adenosine deaminase: CLDAP_25480.
Step 5: Inosine <=> Hypoxanthine. Inosine + Orthophosphate <=> Hypoxanthine + alpha-D-Ribose 1-phosphate (R01863, EC 2.4.2.1). Catalysed by purine-nucleoside phosphorylase: punA (CLDAP_09010); purine-nucleoside/S-methyl-5'-thioadenosine phosphorylase / adenosine deaminase: CLDAP_25480.
Step 6: Hypoxanthine => Xanthine. Hypoxanthine + NAD+ + H2O <=> Xanthine + NADH + H+ (R01768, EC 1.17.1.4). Catalysed by xanthine dehydrogenase FAD-binding subunit: CLDAP_06510.
Step 7: Xanthine => Urate. Xanthine + NAD+ + H2O <=> Urate + NADH + H+ (R02103, EC 1.17.1.4). Catalysed by xanthine dehydrogenase FAD-binding subunit: CLDAP_06510.

[Guanine ribonucleotide degradation, GMP => Urate (module M00959, partly present)]
Step 1: GMP => Guanosine. GMP + H2O <=> Guanosine + Orthophosphate (R01227, EC 3.1.3.5). Catalysed by 5'-nucleotidase: CLDAP_34850; 5'/3'-nucleotidase: surE.
Step 2: Guanosine <=> Guanine. Guanosine + Orthophosphate <=> Guanine + alpha-D-Ribose 1-phosphate (R02147, EC 2.4.2.1). Catalysed by purine-nucleoside phosphorylase: punA; purine-nucleoside/S-methyl-5'-thioadenosine phosphorylase / adenosine deaminase: CLDAP_25480.
Step 3: Guanine => Xanthine. Reaction R01676. No gene is listed for this step.
Step 4: Xanthine => Urate. Reaction R02103 (CLDAP_06510), as in step 7 of module M00958.

[Further reactions]
  D-Ribose 5-phosphate => 5-Phospho-alpha-D-ribose 1-diphosphate. ATP + D-Ribose 5-phosphate <=> AMP + 5-Phospho-alpha-D-ribose 1-diphosphate (R01049, EC 2.7.6.1). Catalysed by ribose-phosphate pyrophosphokinase: prs (CLDAP_08340).
  1-(5'-Phosphoribosyl)-5-amino-4-imidazolecarboxamide <=> 5-Amino-4-imidazolecarboxyamide. 1-(5'-Phosphoribosyl)-5-amino-4-imidazolecarboxamide + Diphosphate <=> 5-Amino-4-imidazolecarboxyamide + 5-Phospho-alpha-D-ribose 1-diphosphate (R04378, EC 2.4.2.7). Catalysed by adenine phosphoribosyltransferase: CLDAP_06340.
  Adenine => Hypoxanthine. Adenine + H2O <=> Hypoxanthine + Ammonia (R01244, EC 3.5.4.2). Catalysed by adenine deaminase: ade (CLDAP_18550).
  Hypoxanthine => IMP. IMP + Diphosphate <=> Hypoxanthine + 5-Phospho-alpha-D-ribose 1-diphosphate (R01132, EC 2.4.2.8). Catalysed by hypoxanthine phosphoribosyltransferase: hprT (CLDAP_14680).
  Adenine <=> Deoxyadenosine. Deoxyadenosine + Orthophosphate <=> Adenine + 2-Deoxy-D-ribose 1-phosphate (R02557, EC 2.4.2.1). Catalysed by purine-nucleoside phosphorylase: punA.
  dAMP <=> dADP. ATP + dAMP <=> ADP + dADP (R01547, EC 2.7.4.3). Catalysed by adenylate kinase: adk.
  dAMP <=> Deoxyadenosine. dAMP + H2O <=> Deoxyadenosine + Orthophosphate (R02088, EC 3.1.3.5). Catalysed by 5'-nucleotidase: CLDAP_34850; 5'/3'-nucleotidase: surE.
  Deoxyinosine <=> Hypoxanthine. Deoxyinosine + Orthophosphate <=> Hypoxanthine + 2-Deoxy-D-ribose 1-phosphate (R02748, EC 2.4.2.1). Catalysed by purine-nucleoside phosphorylase: punA.
  AMP <=> Adenine. AMP + Diphosphate <=> Adenine + 5-Phospho-alpha-D-ribose 1-diphosphate (R00190, EC 2.4.2.7). Catalysed by adenine phosphoribosyltransferase: CLDAP_06340.
  Adenosine <=> AMP. ATP + Adenosine <=> ADP + AMP (R00185, EC 2.7.1.20). Catalysed by adenosine kinase: adoK (CLDAP_17730).
  Adenosine <=> Adenine. Adenosine + Orthophosphate <=> Adenine + alpha-D-Ribose 1-phosphate (R01561, EC 2.4.2.1). Catalysed by purine-nucleoside phosphorylase: punA; purine-nucleoside/S-methyl-5'-thioadenosine phosphorylase / adenosine deaminase: CLDAP_25480.
  Xanthine => Xanthosine 5'-phosphate. Xanthosine 5'-phosphate + Diphosphate <=> Xanthine + 5-Phospho-alpha-D-ribose 1-diphosphate (R02142, EC 2.4.2.22, 2.4.2.8). Catalysed by hypoxanthine phosphoribosyltransferase: hprT; xanthine phosphoribosyltransferase: xpt (CLDAP_26300).
  Xanthosine 5'-phosphate => Xanthosine. Xanthosine 5'-phosphate + H2O <=> Xanthosine + Orthophosphate (R02719, EC 3.1.3.5). Catalysed by 5'-nucleotidase: CLDAP_34850; 5'/3'-nucleotidase: surE.
  Xanthosine <=> Xanthine. Xanthosine + Orthophosphate <=> Xanthine + alpha-D-Ribose 1-phosphate (R02297, EC 2.4.2.1). Catalysed by purine-nucleoside phosphorylase: punA.
  Urea => HCO3- + Ammonia. Urea + 2 H2O <=> HCO3- + 2 Ammonia (R13420, EC 3.5.1.5). Catalysed by urease subunit alpha: ureC (CLDAP_03160); urease subunit gamma: ureA (CLDAP_03170).
  Carbamoyl phosphate => HCO3- + Ammonia. ATP + Ammonia + HCO3- <=> ADP + Carbamoyl phosphate + H2O (R00150, EC 2.7.2.2). Catalysed by carbamate kinase: CLDAP_19300.
  ADP => P1,P4-Bis(5'-adenosyl)tetraphosphate. ADP + ATP <=> Orthophosphate + P1,P4-Bis(5'-adenosyl)tetraphosphate (R00126, EC 2.7.7.53). Catalysed by sulfate adenylyltransferase (ADP) / ATP adenylyltransferase: CLDAP_24320.
  ATP => 3',5'-Cyclic AMP. ATP <=> 3',5'-Cyclic AMP + Diphosphate (R00089, EC 4.6.1.1). Catalysed by adenylate cyclase: CLDAP_05270.
  3',5'-Cyclic AMP => AMP. 3',5'-Cyclic AMP + H2O <=> AMP (R00191, EC 3.1.4.53). Catalysed by 3',5'-cyclic-AMP phosphodiesterase: CLDAP_01900.
  Guanine => GMP. GMP + Diphosphate <=> Guanine + 5-Phospho-alpha-D-ribose 1-diphosphate (R01229, EC 2.4.2.22, 2.4.2.8). Catalysed by hypoxanthine phosphoribosyltransferase: hprT; xanthine phosphoribosyltransferase: xpt.
  dGTP => dGMP. dGTP + H2O <=> dGMP + Diphosphate (R01855, EC 3.6.1.-). Catalysed by XTP/dITP diphosphohydrolase: CLDAP_08330.
  dGMP <=> Deoxyguanosine. dGMP + H2O <=> Deoxyguanosine + Orthophosphate (R01968, EC 3.1.3.5). Catalysed by 5'-nucleotidase: CLDAP_34850; 5'/3'-nucleotidase: surE.
  dGMP <=> dGDP. ATP + dGMP <=> ADP + dGDP (R02090, EC 2.7.4.8). Catalysed by guanylate kinase: gmk.
  N6-Succino-2-amino-2'-deoxyadenylate => dZMP. N6-Succino-2-amino-2'-deoxyadenylate <=> dZMP + Fumarate (R12851, EC 4.3.2.2). Catalysed by adenylosuccinate lyase: purB.
  dZMP => dZDP. dZMP + ATP <=> dZDP + ADP (R12852, EC 2.7.4.8). Catalysed by guanylate kinase: gmk.
  dZDP => dZTP. dZDP + ATP <=> dZTP + ADP (R12853, EC 2.7.4.6). Catalysed by nucleoside-diphosphate kinase: ndk.
  Deoxyguanosine <=> Guanine. Deoxyguanosine + Orthophosphate <=> Guanine + 2-Deoxy-D-ribose 1-phosphate (R01969, EC 2.4.2.1). Catalysed by purine-nucleoside phosphorylase: punA.
  dGTP => Deoxyguanosine. dGTP + H2O <=> Deoxyguanosine + Triphosphate (R01856, EC 3.1.5.1). Catalysed by dGTPase: dgt (CLDAP_39620).
  GTP => Guanosine 3'-diphosphate 5'-triphosphate. ATP + GTP <=> AMP + Guanosine 3'-diphosphate 5'-triphosphate (R00429, EC 2.7.6.5). Catalysed by GTP diphosphokinase / guanosine-3',5'-bis(diphosphate) 3'-diphosphatase: relA (CLDAP_39810).
  Guanosine 3'-diphosphate 5'-triphosphate <=> Guanosine 3',5'-bis(diphosphate). Guanosine 3'-diphosphate 5'-triphosphate + H2O <=> Guanosine 3',5'-bis(diphosphate) + Orthophosphate (R03409, EC 3.6.1.11, 3.6.1.40). Catalysed by exopolyphosphatase / guanosine-5'-triphosphate,3'-diphosphate pyrophosphatase: CLDAP_00740.
  Guanosine 3',5'-bis(diphosphate) <=> GDP. Guanosine 3',5'-bis(diphosphate) + H2O <=> GDP + Diphosphate (R00336, EC 3.1.7.2). Catalysed by GTP diphosphokinase / guanosine-3',5'-bis(diphosphate) 3'-diphosphatase: relA.
  GTP => 3',5'-Cyclic GMP. GTP <=> 3',5'-Cyclic GMP + Diphosphate (R00434, EC 4.6.1.1). Catalysed by adenylate cyclase: CLDAP_05270.
  IDP <=> ITP. ATP + IDP <=> ADP + ITP (R00722, EC 2.7.4.6). Catalysed by nucleoside-diphosphate kinase: ndk.
  ITP => IMP. ITP + H2O <=> IMP + Diphosphate (R00720, EC 3.6.1.66). Catalysed by XTP/dITP diphosphohydrolase: CLDAP_08330.
  ADP-ribose => D-Ribose 5-phosphate. ADP-ribose + H2O <=> AMP + D-Ribose 5-phosphate (R01054, EC 3.6.1.13, 3.6.1.-). Catalysed by ADP-ribose diphosphatase: nudF (CLDAP_04780).
  alpha-D-Ribose 1-phosphate <=> D-Ribose 5-phosphate (R01057, EC 5.4.2.2). Catalysed by phosphoglucomutase: pgm (CLDAP_00370).
  XTP => Xanthosine 5'-phosphate. XTP + H2O <=> Xanthosine 5'-phosphate + Diphosphate (R02720, EC 3.6.1.66). Catalysed by XTP/dITP diphosphohydrolase: CLDAP_08330.
  dIDP <=> dITP. ATP + dIDP <=> ADP + dITP (R03530, EC 2.7.4.6). Catalysed by nucleoside-diphosphate kinase: ndk.
  dITP => 2'-Deoxyinosine 5'-phosphate. dITP + H2O <=> 2'-Deoxyinosine 5'-phosphate + Diphosphate (R03531, EC 3.6.1.66). Catalysed by XTP/dITP diphosphohydrolase: CLDAP_08330.
  3'-AMP => Adenosine. 3'-AMP + H2O <=> Adenosine + Orthophosphate (R01562, EC 3.1.3.6). Catalysed by 5'/3'-nucleotidase: surE.
  Guanosine 3'-phosphate => Guanosine. Guanosine 3'-phosphate + H2O <=> Guanosine + Orthophosphate (R02148, EC 3.1.3.6). Catalysed by 5'/3'-nucleotidase: surE.
  Sulfate => Adenylyl sulfate. ATP + Sulfate <=> Diphosphate + Adenylyl sulfate (R00529, EC 2.7.7.4). Catalysed by sulfate adenylyltransferase: cysC (CLDAP_18760).
  Adenylyl sulfate => P1,P4-Bis(5'-adenosyl)tetraphosphate. Adenylyl sulfate + ATP <=> Sulfate + P1,P4-Bis(5'-adenosyl)tetraphosphate (R01618, EC 2.7.7.53). Catalysed by sulfate adenylyltransferase (ADP) / ATP adenylyltransferase: CLDAP_24320.

[Modules complete in this genome]
  De novo purine biosynthesis, PRPP + glutamine => IMP (M00048)
  Adenine ribonucleotide biosynthesis, IMP => ADP,ATP (M00049)
  Guanine ribonucleotide biosynthesis, IMP => GDP,GTP (M00050)
  Deoxyribonucleotide biosynthesis, ADP/GDP/CDP/UDP => dATP/dGTP/dCTP/dUTP (M00053)
  PRPP biosynthesis, ribose-5P => PRPP (M00005)
